Organism: Mus musculus

Inferred computationally, by protein orthology, from the curated human pathway; names of forms and residue numbers follow that pathway's proteins.

Steps, following the curated links (steps without a link are placed after those that make their inputs):

Step 1. IGFBP4 binds IGF forming IGF:IGFBP4
Inputs: IGF1,2 + IGFBP4
Outputs: IGF:IGFBP4
Compartment: extracellular region
Where:
  IGF1,2 = any of IGF1, IGF2(25-91)
  IGF:IGFBP4 = complex of IGF1,2, IGFBP4
PMID: 7519608, 12466191, 7689487, 17047378, 8781553, 15642270, 12379487, 7683646, 12904166
Next: step 2

Step 2. PAAP-A proteolyzes IGF:IGFBP4
Inputs: IGF:IGFBP4
Outputs: IGFBP4(22-156) + IGFBP4(157-237) + IGF1,2
Compartment: extracellular region
Catalyst: PAPPA,PAPPA2, metalloendopeptidase activity (EC 3.4.24.-)
Where:
  PAPPA,PAPPA2 = any of PAPPA, PAPPA2
PMID: 17312271, 12466191, 10077652, 17047378, 10898936, 12379487, 11158056, 12241545, 12904166, 17249697

Step 3. IGFBP6 binds IGF forming IGF:IGFBP6
Inputs: IGF1,2 + IGFBP6
Outputs: IGF:IGFBP6
Compartment: extracellular region
Where:
  IGF:IGFBP6 = complex of IGF1,2, IGFBP6
PMID: 15308688, 12466191, 7689487, 17047378, 8781553, 15525596, 10951195, 12379487, 7683646, 7525263

Step 4. IGFBP1 binds IGF forming IGF:IGFBP1
Inputs: IGF1,2 + IGFBP1
Outputs: IGF:IGFBP1
Compartment: extracellular region
Where:
  IGF:IGFBP1 = complex of IGF1,2, IGFBP1
PMID: 7519608, 12466191, 7689487, 17047378, 9733769, 7543116, 8781553, 12379487, 7683646

Step 5. IGFBP2 binds IGF forming IGF:IGFBP2
Inputs: IGFBP2 + IGF1,2
Outputs: IGF:IGFBP2
Compartment: extracellular region
Where:
  IGF:IGFBP2 = complex of IGFBP2, IGF1,2
PMID: 7519608, 12466191, 2479552, 7689487, 17985932, 17047378, 11751371, 7543116, 12379487, 7683646, 10912521

Step 6. FAM20C phosphorylates FAM20C substrates
Inputs: FAM20C:FAM20C substrates + 105 ATP
Outputs: 105 ADP + FAM20C:Phosphorylated FAM20C substrates
Compartment: endoplasmic reticulum lumen
Catalyst: FAM20C:FAM20C substrates, protein serine/threonine kinase activity (active unit: FAM20C) (EC 2.7.11.-)
Activators (+): FAM20C:FAM20A
Where:
  FAM20C:FAM20C substrates = complex of FAM20C, FAM20C substrates
  FAM20C substrates = any of ADAM10, AFP, AHSG, ALB, AMBN, AMELX, AMTN, ANO8(2-1232), APLP2, APOA1, APOA2, APOA5, APOB(28-4563), APOE, Homologues of APOL1, APP(18-770), BMP15, BMP4, BPIFB2, C3(23-1663), C4b(20-675), Calu, CDH2, CHGB, CHRDL1, CKAP4, CP, CSF1, CST3, Ccn1, DMP1, DNAJC3, ENAM, FBN1(45-2731), FGA, FGF23, FGG, FN1, FSTL1, FSTL3, FUCA2, Factor V precursor (F5), GAS6, GOLM1, GPC3, HRC, Hsp90b1(22-803), IGFBP1, IGFBP3, IGFBP4, IGFBP5, IGFBP7, IL6, ITIH2, Kng2(19-644), KTN1, Megf11(22-1786), LGALS1, LTBP1, MATN3, MBTPS1, MELTF, MEN1, MEPE, MFGE8, MGAT4A, MIA3, MSLN, MXRA8, NOTUM, NUCB1, P4HB, PCSK9, PDIA6, Penk, PNPLA2, PRKCSH, PROC, PRSS23, QSOX1, RCN1, SCG2, SCG3, SDC2, Serpina1c, Serpina10, Serpinc1, Serpind1, SHISA5, Sparcl1, SPP1, SPP2, STC2, TF (Trf), Tgoln1, TIMP1, Tmem132a, TNC, VCAN, VGF, VWA1, WFS1
  Homologues of APOL1 = any of Apol8, Apol7b, Apol7a, Apol11b, Apol11a, Apol10b, Apol7e, Apol7c, Apol9b, Apol10a, Apol9a
  FAM20C:Phosphorylated FAM20C substrates = complex of FAM20C, FAM20C products
  FAM20C products = any of p-ADAM10 (Adam10), p-AFP, p-AHSG, p-ALB (Alb), p-AMBN, phospho-Amelx, p-AMTN, p-ANO8, p-APLP2 (Aplp2), phospho-Apoa1, phospho-Apoa2, phospho-Apoa5, phospho-Apob, p-APOE (Apoe), Homologues of p-APOL1, p-APP (App), phospho-Bmp15, p-BMP4, phospho-Bpifb2, p-C3, phospho-C4b, p-CALU (Calu), p-CDH2 (Cdh2), p-CHGB, phospho-Chrdl1, phospho-Ckap4, p-CP (Cp), p-CSF1, p-CST3, phospho-Ccn1, p-DMP1, phospho-Dnajc3, p-ENAM, p-FBN1, p-FGA (Fga), phospho-Fgf23, p-FGG (Fgg), p-FN1, phospho-Fstl1, phospho-Fstl3, phospho-Fuca2, p-Factor V precursor (F5), p-GAS6 (Gas6), phospho-Golm1, p-GPC3, p-HRC, p-HSP90B1 (Hsp90b1), phospho-Igfbp1, phospho-Igfbp3, phospho-Igfbp4, phospho-Igfbp5, phospho-Igfbp7, p-IL6, phospho-Itih2, phospho-Kng2, p-KTN1, phospho-Megf11, p-LGALS1 (Lgals1), phospho-Ltbp1, phospho-Matn3, phospho-Mbtps1, p-MELTF (Meltf), p-MEN1, p-MEPE, phospho-Mfge8, phospho-Mgat4a, p-MIA3, p-MSLN, phospho-Mxra8, phospho-Notum, p-NUCB1 (Nucb1), p-P4HB, phospho-Pcsk9, phospho-Pdia6, phospho-Penk, phospho-Pnpla2, p-PRKCSH (Prkcsh), p-PROC, phospho-Prss23, p-QSOX1 (Qsox1), p-RCN1 (Rcn1), p-SCG2, p-SCG3, p-SDC2, phospho-Serpina1c, phospho-Serpina10, p-SERPINC1 (Serpinc1), phospho-Serpind1, phospho-Shisa5, p-SPARCL1 (Sparcl1), p-SPP1, p-SPP2, p-STC2, p-TF (Trf), phospho-Tgoln1, p-TIMP1 (Timp1), phospho-Tmem132a, p-TNC, p-VCAN, p-VGF, p-VWA1, p-WFS1
  p-ADAM10 (Adam10): with phosphorylated residue
  p-AFP: with phosphorylated residue
  p-AHSG: with phosphorylated residue
  p-ALB (Alb): with phosphorylated residue
  p-AMBN: with phosphorylated residue
  phospho-Amelx: with phosphorylated residue
  p-AMTN: with phosphorylated residue
  p-ANO8: with phosphorylated residue
  p-APLP2 (Aplp2): with phosphorylated residue
  phospho-Apoa1: with phosphorylated residue
  phospho-Apoa2: with phosphorylated residue
  phospho-Apoa5: with phosphorylated residue
  phospho-Apob: with phosphorylated residue
  p-APOE (Apoe): with phosphorylated residue
  Homologues of p-APOL1 = any of phospho-Apol8, phospho-Apol7b, phospho-Apol7a, phospho-Apol11b, phospho-Apol11a, phospho-Apol10b, phospho-Apol7e, phospho-Apol7c, phospho-Apol9b, phospho-Apol10a, phospho-Apol9a
  phospho-Apol8: with phosphorylated residue
  phospho-Apol7b: with phosphorylated residue
  phospho-Apol7a: with phosphorylated residue
  phospho-Apol11b: with phosphorylated residue
  phospho-Apol11a: with phosphorylated residue
  phospho-Apol10b: with phosphorylated residue
  phospho-Apol7e: with phosphorylated residue
  phospho-Apol7c: with phosphorylated residue
  phospho-Apol9b: with phosphorylated residue
  phospho-Apol10a: with phosphorylated residue
  phospho-Apol9a: with phosphorylated residue
  p-APP (App): with phosphorylated residue
  phospho-Bmp15: with phosphorylated residue
  p-BMP4: with phosphorylated residue
  phospho-Bpifb2: with phosphorylated residue
  p-C3: with phosphorylated residue
  phospho-C4b: with phosphorylated residue
  p-CALU (Calu): with phosphorylated residue
  p-CDH2 (Cdh2): with phosphorylated residue
  p-CHGB: with phosphorylated residue
  phospho-Chrdl1: with phosphorylated residue
  phospho-Ckap4: with phosphorylated residue
  p-CP (Cp): with phosphorylated residue
  p-CSF1: with phosphorylated residue
  p-CST3: with phosphorylated residue
  phospho-Ccn1: with phosphorylated residue
  p-DMP1: with phosphorylated residue
  phospho-Dnajc3: with phosphorylated residue
  p-ENAM: with phosphorylated residue
  p-FBN1: with phosphorylated residue
  p-FGA (Fga): with phosphorylated residue
  phospho-Fgf23: with phosphorylated residue
  p-FGG (Fgg): with phosphorylated residue
  p-FN1: with phosphorylated residue
  phospho-Fstl1: with phosphorylated residue
  phospho-Fstl3: with phosphorylated residue
  phospho-Fuca2: with phosphorylated residue
  p-Factor V precursor (F5): with phosphorylated residue
  p-GAS6 (Gas6): with phosphorylated residue
  phospho-Golm1: with phosphorylated residue
  p-GPC3: with phosphorylated residue
  p-HRC: with phosphorylated residue
  p-HSP90B1 (Hsp90b1): with phosphorylated residue
  phospho-Igfbp1: with phosphorylated residue
  phospho-Igfbp3: with phosphorylated residue
  phospho-Igfbp4: with phosphorylated residue
  phospho-Igfbp5: with phosphorylated residue
  phospho-Igfbp7: with phosphorylated residue
  p-IL6: with phosphorylated residue
  phospho-Itih2: with phosphorylated residue
  phospho-Kng2: with phosphorylated residue
  p-KTN1: with phosphorylated residue
  phospho-Megf11: with phosphorylated residue
  p-LGALS1 (Lgals1): with phosphorylated residue
  phospho-Ltbp1: with phosphorylated residue
  phospho-Matn3: with phosphorylated residue
  phospho-Mbtps1: with phosphorylated residue
  p-MELTF (Meltf): with phosphorylated residue
  p-MEN1: with phosphorylated residue
  p-MEPE: with phosphorylated residue
  phospho-Mfge8: with phosphorylated residue
  phospho-Mgat4a: with phosphorylated residue
  p-MIA3: with phosphorylated residue
  p-MSLN: with phosphorylated residue
  phospho-Mxra8: with phosphorylated residue
  phospho-Notum: with phosphorylated residue
  p-NUCB1 (Nucb1): with phosphorylated residue
  p-P4HB: with phosphorylated residue
  phospho-Pcsk9: with phosphorylated residue
  phospho-Pdia6: with phosphorylated residue
  phospho-Penk: with phosphorylated residue
  phospho-Pnpla2: with phosphorylated residue
  p-PRKCSH (Prkcsh): with phosphorylated residue
  p-PROC: with phosphorylated residue
  phospho-Prss23: with phosphorylated residue
  p-QSOX1 (Qsox1): with phosphorylated residue
  p-RCN1 (Rcn1): with phosphorylated residue
  p-SCG2: with phosphorylated residue
  p-SCG3: with phosphorylated residue
  p-SDC2: with phosphorylated residue
  phospho-Serpina1c: with phosphorylated residue
  phospho-Serpina10: with phosphorylated residue
  p-SERPINC1 (Serpinc1): with phosphorylated residue
  phospho-Serpind1: with phosphorylated residue
  phospho-Shisa5: with phosphorylated residue
  p-SPARCL1 (Sparcl1): with phosphorylated residue
  p-SPP1: with phosphorylated residue
  p-SPP2: with phosphorylated residue
  p-STC2: with phosphorylated residue
  p-TF (Trf): with phosphorylated residue
  phospho-Tgoln1: with phosphorylated residue
  p-TIMP1 (Timp1): with phosphorylated residue
  phospho-Tmem132a: with phosphorylated residue
  p-TNC: with phosphorylated residue
  p-VCAN: with phosphorylated residue
  p-VGF: with phosphorylated residue
  p-VWA1: with phosphorylated residue
  p-WFS1: with phosphorylated residue
  FAM20C:FAM20A = complex of FAM20A, FAM20C
PMID: 26091039, 25789606, 22582013

Genes (120): Adam10, Afp, Ahsg, Alb, Ambn, Amelx, Amtn, Ano8, Aplp2, Apoa1, Apoa2, Apoa5, Apob, Apoe, Apol10a, Apol10b, Apol11a, Apol11b, Apol7a, Apol7b, Apol7c, Apol7e, Apol8, Apol9a, Apol9b, App, Bmp15, Bmp4, Bpifb2, C3, C4b, Calu, Ccn1, Cdh2, Chgb, Chrdl1, Ckap4, Cp, Csf1, Cst3, Dmp1, Dnajc3, Enam, F5, Fam20a, Fam20c, Fbn1, Fga, Fgf23, Fgg, Fn1, Fstl1, Fstl3, Fuca2, Gas6, Golm1, Gpc3, Hrc, Hsp90b1, Igf1, Igf2, Igfbp1, Igfbp2, Igfbp3, Igfbp4, Igfbp5, Igfbp6, Igfbp7, Il6, Itih2, Kng2, Ktn1, Lgals1, Ltbp1, Matn3, Mbtps1, Megf11, Meltf, Men1, Mepe, Mfge8, Mgat4a, Mia3, Msln, Mxra8, Notum, Nucb1, P4hb, Pappa, Pappa2, Pcsk9, Pdia6, Penk, Pnpla2, Prkcsh, Proc, Prss23, Qsox1, Rcn1, Scg2, Scg3, Sdc2, Serpina10, Serpina1c, Serpinc1, Serpind1, Shisa5, Sparcl1, Spp1, Spp2, Stc2, Tgoln1, Timp1, Tmem132a, Tnc, Trf, Vcan, Vgf, Vwa1, Wfs1

These steps make up the pathway: Regulation of IGF Activity by IGFBP
Reactome R-MMU-381426

Parent pathway: Metabolism of proteins

PMID: 12466191, 17047378, 11751371, 12379487, 11606061, 12904166